# Protein modification > lipidation

Organism: Eucalyptus grandis
Source: MapMan bin assignment (PLAZA 5.0)

Protein modification > lipidation > N-terminal myristoylation (3):
Eucgr.D02232, LOC104436459, LOC104442054

Protein modification > lipidation > Cys-linked prenylation (7):
- Eucgr.A00272
- Eucgr.L02278
- LOC104418081 (farnesylcysteine lyase-like)
- LOC104419274 (protein farnesyltransferase subunit beta)
- LOC104420895 (geranylgeranyl transferase type-1 subunit beta)
- LOC104430492 (protein farnesyltransferase/geranylgeranyltransferase type-1 subunit alpha)
- LOC104433178 (protein farnesyltransferase/geranylgeranyltransferase type-1 subunit alpha)

Protein modification > lipidation > Cys-linked S-acylation (3):
LOC104419818, LOC104438625, LOC104438883

Protein modification > lipidation > glycophosphatidylinositol (GPI) anchor addition (21):
LOC104421635, LOC104450650, LOC104456173, LOC104444491, LOC104419293, LOC104436007, Eucgr.B01002, LOC104445280, LOC104443770, LOC104433400, LOC104422638, LOC104444510, LOC104449239, LOC104443523, LOC104454053, LOC104419573, LOC104421495, LOC104430115, LOC104425717, LOC104429492, LOC104456015

Identifier: 18.3
Parent bin: Protein modification
Child terms with annotated genes: Protein modification > lipidation > N-terminal myristoylation (3); Protein modification > lipidation > Cys-linked prenylation (7); Protein modification > lipidation > Cys-linked S-acylation (3); Protein modification > lipidation > glycophosphatidylinositol (GPI) anchor addition (21)
